AGORA2 Brevibacterium senegalense JC43: Exchange/demand reaction
Organism: Brevibacterium senegalense JC43
101 reactions and 103 genes.

reaction | equation | compartment | EC | gene rule | PMID
DM_atp_c_: Demand for ATP, Cytosolic | ATP + H2O => ADP + H+ + phosphate | cytosol | - | - | -
dreplication: DNA replication | => DNA replication | cytosol | - | HGBR_RS11905 and HGBR_RS12025 and HGBR_RS11865 and HGBR_RS13250 and HGBR_RS19455 and unknown gene and HGBR_RS11690 and (HGBR_RS01190 or HGBR_RS14925) and HGBR_RS08290 and HGBR_RS11705 and HGBR_RS11870 and HGBR_RS09480 and unknown gene and HGBR_RS15440 and HGBR_RS12425 and HGBR_RS12925 and HGBR_RS13255 and HGBR_RS01515 and unknown gene and HGBR_RS12880 and HGBR_RS09740 and HGBR_RS01605 and HGBR_RS11900 | -
pbiosynthesis: Protein biosynthesis | => Protein biosynthesis | cytosol | - | HGBR_RS07815 and HGBR_RS10975 and HGBR_RS10950 and HGBR_RS12415 and HGBR_RS01510 and HGBR_RS10965 and HGBR_RS18495 and HGBR_RS10930 and unknown genes and HGBR_RS08270 and HGBR_RS10955 and HGBR_RS16105 and HGBR_RS11105 and HGBR_RS01405 and HGBR_RS12020 and HGBR_RS12035 and HGBR_RS07810 and HGBR_RS10935 and HGBR_RS01305 and HGBR_RS07120 and HGBR_RS10995 and HGBR_RS03695 and HGBR_RS10925 and HGBR_RS10870 and HGBR_RS11025 and HGBR_RS12030 and HGBR_RS10875 and HGBR_RS08450 and HGBR_RS08240 and HGBR_RS10865 and HGBR_RS15475 and HGBR_RS01185 and HGBR_RS11005 and HGBR_RS03690 and HGBR_RS11500 and HGBR_RS10940 and HGBR_RS10720 and HGBR_RS11010 and HGBR_RS10990 and HGBR_RS15465 and unknown gene and HGBR_RS01320 and (HGBR_RS01555 or HGBR_RS13745) and HGBR_RS07720 and HGBR_RS03885 and HGBR_RS02395 and HGBR_RS01330 and HGBR_RS10855 and HGBR_RS10970 and HGBR_RS02390 and HGBR_RS11075 and HGBR_RS12420 and HGBR_RS10945 and HGBR_RS10985 and HGBR_RS02830 and HGBR_RS10920 and HGBR_RS11910 and HGBR_RS08340 and HGBR_RS08015 and HGBR_RS17655 and HGBR_RS12410 and HGBR_RS10915 and HGBR_RS01310 and HGBR_RS10960 and unknown gene and HGBR_RS07800 and HGBR_RS10980 and HGBR_RS02445 and HGBR_RS00805 and HGBR_RS04575 and unknown gene and HGBR_RS11000 and HGBR_RS08185 and HGBR_RS07795 and HGBR_RS11030 and HGBR_RS11080 | -
rtranscription: RNA transcription | => RNA transcription | cytosol | - | unknown gene and HGBR_RS11060 and HGBR_RS11995 and unknown genes and HGBR_RS08245 and HGBR_RS10860 and unknown gene and HGBR_RS11065 and HGBR_RS08060 and HGBR_RS17740 and HGBR_RS08335 and HGBR_RS12895 | -
Boundary reactions, cytosol, leaves the system: 4-Hydroxy-benzyl alcohol; 5-deoxyribose.
Boundary reactions, extracellular space, both ways: 1,2-Diacyl-sn-glycerol (dioctadecanoyl, n-C18:0); meso-2,6-Diaminoheptanedioate; 4-hydroxybenzoate; 5-Fluorouracil; Acetoacetate; L-alanine; L-alanyl-L-aspartate; L-alanyl-L-glutamine; L-alanyl-L-glutamate; L-alanylglycine; L-alanyl-L-histidine; L-alanyl-L-leucine; L-alanyl-L-threonine; Allantoin; Arsenobetaine; L-asparagine; Biotin; Butyrate; calcium(2+); Cadmium; L-cysteinylglycine; Choline; Chloride; Carbon dioxide; Co2+; cytosine; crotonobetaine; Cu2+; Gemcitabine; 2,2-Difluorodeoxyuridine; 2-deoxy-D-ribose; 5-Fluorocytosine; Fe2+; Fe3+; Folate; Formate; Fumarate; gamma-butyrobetaine; L-glutamine; L-glutamate; Glycine; Glycyl-L-asparagine; Glycyl-L-aspartate; glycine betaine; Gly-Cys; Glycyl-L-glutamine; Glycyl-L-glutamate; Glycylleucine; Glycyl-L-methionine; Glycylphenylalanine; Glycylproline; Glycyl-L-tyrosine; proton; Water; Hg2+; Hypoxanthine; L-isoleucine; potassium; L-leucine; L-lysine; Maltose; Maltohexaose; maltotriose; D-Methionine; L-methionine; L-methionyl-L-alanine; L-methionine-R-sulfoxide; L-Methionine Sulfoxide; magnesium; Mn2+; Sodium; Ammonium; NMN; O2; oxalate(2-); Lead; Protoheme; hydrogenphosphate; (R)-Pantothenate; Diphosphate; L-proline; D-ribose; L-serine; Siroheme; sulfate; Spermidine; Succinate; Thiamin; L-tryptophan; L-tyrosine; uracil; L-valine; Zinc.
Boundary reactions, cytosol, both ways: Produced biomass; Peptidoglycan polymer (n-1 subunits).

Genes: HGBR_RS11905, HGBR_RS12025, HGBR_RS11865, HGBR_RS13250, HGBR_RS19455, HGBR_RS11690, HGBR_RS01190, HGBR_RS14925, HGBR_RS08290, HGBR_RS11705, HGBR_RS11870, HGBR_RS09480, HGBR_RS15440, HGBR_RS12425, HGBR_RS12925, HGBR_RS13255, HGBR_RS01515, HGBR_RS12880, HGBR_RS09740, HGBR_RS01605, HGBR_RS11900, HGBR_RS07815, HGBR_RS10975, HGBR_RS10950, HGBR_RS12415, HGBR_RS01510, HGBR_RS10965, HGBR_RS18495, HGBR_RS10930, HGBR_RS08270, HGBR_RS10955, HGBR_RS16105, HGBR_RS11105, HGBR_RS01405, HGBR_RS12020, HGBR_RS12035, HGBR_RS07810, HGBR_RS10935, HGBR_RS01305, HGBR_RS07120, HGBR_RS10995, HGBR_RS03695, HGBR_RS10925, HGBR_RS10870, HGBR_RS11025, HGBR_RS12030, HGBR_RS10875, HGBR_RS08450, HGBR_RS08240, HGBR_RS10865, HGBR_RS15475, HGBR_RS01185, HGBR_RS11005, HGBR_RS03690, HGBR_RS11500, HGBR_RS10940, HGBR_RS10720, HGBR_RS11010, HGBR_RS10990, HGBR_RS15465, HGBR_RS01320, HGBR_RS01555, HGBR_RS13745, HGBR_RS07720, HGBR_RS03885, HGBR_RS02395, HGBR_RS01330, HGBR_RS10855, HGBR_RS10970, HGBR_RS02390, HGBR_RS11075, HGBR_RS12420, HGBR_RS10945, HGBR_RS10985, HGBR_RS02830, HGBR_RS10920, HGBR_RS11910, HGBR_RS08340, HGBR_RS08015, HGBR_RS17655, HGBR_RS12410, HGBR_RS10915, HGBR_RS01310, HGBR_RS10960, HGBR_RS07800, HGBR_RS10980, HGBR_RS02445, HGBR_RS00805, HGBR_RS04575, HGBR_RS11000, HGBR_RS08185, HGBR_RS07795, HGBR_RS11030, HGBR_RS11080, HGBR_RS11060, HGBR_RS11995, HGBR_RS08245, HGBR_RS10860, HGBR_RS11065, HGBR_RS08060, HGBR_RS17740, HGBR_RS08335, HGBR_RS12895